# alpha-Linolenic acid metabolism - Micrococcus porci
KEGG pathway mpor00592
Organism: Micrococcus porci (Prokaryotes > Bacteria > Actinomycetota > Micrococcus)
Genes are placed on KEGG's reference pathway by orthology. The organism may not use every step.
Class: Metabolism > Lipid metabolism

Reactions:
  OPC8-CoA => trans-2-Enoyl-OPC8-CoA. OPC8-CoA + FAD <=> trans-2-Enoyl-OPC8-CoA + FADH2 (R07888, EC 1.3.3.6). Catalysed by acyl-CoA oxidase: KW076_08185.
  OPC6-CoA => trans-2-Enoyl-OPC6-CoA. OPC6-CoA + FAD <=> trans-2-Enoyl-OPC6-CoA + FADH2 (R07892, EC 1.3.3.6). Catalysed by acyl-CoA oxidase: KW076_08185.
  OPC4-CoA => trans-2-Enoyl-OPC4-CoA. OPC4-CoA + FAD <=> trans-2-Enoyl-OPC4-CoA + FADH2 (R07896, EC 1.3.3.6). Catalysed by acyl-CoA oxidase: KW076_08185.
